Pathway: Glycine, serine and threonine metabolism - Cryptosporidium parvum
KEGG pathway cpv00260
Organism: Cryptosporidium parvum (Eukaryotes > Protists > Alveolates > Apicomplexans)
Genes are placed on KEGG's reference pathway by orthology. The organism may not use every step.
Class: Metabolism > Amino acid metabolism

[Reactions]
* Glycine <=> L-Serine. 5,10-Methylenetetrahydrofolate + Glycine + H2O <=> Tetrahydrofolate + L-Serine (R00945, EC 2.1.2.1). Catalysed by glycine hydroxymethyltransferase: cgd8_2610, cgd8_2580.
* L-Serine => L-Tryptophan. L-Serine + Indoleglycerol phosphate <=> L-Tryptophan + D-Glyceraldehyde 3-phosphate + H2O (R02722, EC 4.2.1.20). Catalysed by tryptophan synthase beta chain: cgd5_4560.
* 2-Phospho-D-glycerate <=> 3-Phospho-D-glycerate (R01518, EC 5.4.2.11). Catalysed by 2,3-bisphosphoglycerate-dependent phosphoglycerate mutase: cgd7_4270.
